Organism: Chitinophaga niastensis. Proteins placed by automatic annotation (unreviewed entries).

Member: molybdopterin molybdotransferase (EC 2.10.1.1). Genes: CLV51_1011140 (A0A2P8HUH0)
  adenylyl-molybdopterin + molybdate = Mo-molybdopterin + AMP + H(+) [RHEA:35047]
Member: GTP 3',8-cyclase (EC 4.1.99.22). Genes: CLV51_1011134 (A0A2P8HUA6)
  GTP + AH2 + S-adenosyl-L-methionine = (8S)-3',8-cyclo-7,8-dihydroguanosine 5'-triphosphate + 5'-deoxyadenosine + L-methionine + A + H(+) [RHEA:49576]
Member: cyclic pyranopterin monophosphate synthase (EC 4.6.1.17). Genes: CLV51_1011139 (A0A2P8HUB2)
  (8S)-3',8-cyclo-7,8-dihydroguanosine 5'-triphosphate = cyclic pyranopterin phosphate + diphosphate [RHEA:49580]

Pathway: molybdopterin biosynthesis (cofactor biosynthesis) in Chitinophaga niastensis.
